Fatty Acid Degradation in Paraburkholderia fungorum
Subsystem of Paraburkholderia_fungorum_MAG_06__testmultiplegenomes_RAST_fbamodel_SEED_model (TheMEMOLab/SalmonMicrobialGenomeAtlas_SMGA), a genome-scale metabolic model of Paraburkholderia fungorum. It holds 11 reactions and 15 genes.
The model file names no subsystems; reactions are grouped by the subsystem or pathway that their identifiers have in BiGG, VMH, KEGG or MetaCyc, so a group may be only a fragment of its pathway.

- 2 Acetyl-CoA -> CoA + Acetoacetyl-CoA in the cytosol_0. Acetyl-CoA:acetyl-CoA C-acetyltransferase (EC 2.3.1.9), encoded by Paraburkholderia_fungorum_MAG_06__testmultiplegenomes.RAST.CDS.951 or Paraburkholderia_fungorum_MAG_06__testmultiplegenomes.RAST.CDS.622.
- NAD + (S)-3-Hydroxybutyryl-CoA <-> NADH + H+ + Acetoacetyl-CoA in the cytosol_0. (S)-3-Hydroxybutanoyl-CoA:NAD+ oxidoreductase (EC 1.1.1.211, 1.1.1.35), encoded by Paraburkholderia_fungorum_MAG_06__testmultiplegenomes.RAST.CDS.2447 or (Paraburkholderia_fungorum_MAG_06__testmultiplegenomes.RAST.CDS.2373 or Paraburkholderia_fungorum_MAG_06__testmultiplegenomes.RAST.CDS.929 or Paraburkholderia_fungorum_MAG_06__testmultiplegenomes.RAST.CDS.2063 or Paraburkholderia_fungorum_MAG_06__testmultiplegenomes.RAST.CDS.1083 or Paraburkholderia_fungorum_MAG_06__testmultiplegenomes.RAST.CDS.771 or Paraburkholderia_fungorum_MAG_06__testmultiplegenomes.RAST.CDS.2391) or Paraburkholderia_fungorum_MAG_06__testmultiplegenomes.RAST.CDS.1085.
- (S)-3-Hydroxybutyryl-CoA -> H2O + Crotonyl-CoA in the cytosol_0. (S)-3-Hydroxybutanoyl-CoA hydro-lyase (EC 4.2.1.-, 4.2.1.17, 4.2.1.55), encoded by Paraburkholderia_fungorum_MAG_06__testmultiplegenomes.RAST.CDS.929 or Paraburkholderia_fungorum_MAG_06__testmultiplegenomes.RAST.CDS.2373 or Paraburkholderia_fungorum_MAG_06__testmultiplegenomes.RAST.CDS.2391 or Paraburkholderia_fungorum_MAG_06__testmultiplegenomes.RAST.CDS.2063 or Paraburkholderia_fungorum_MAG_06__testmultiplegenomes.RAST.CDS.771 or Paraburkholderia_fungorum_MAG_06__testmultiplegenomes.RAST.CDS.1083.
- Crotonyl-CoA + FADH2 -> FAD + H+ + Butyryl-CoA in the cytosol_0. Butanoyl-CoA:oxygen 2-oxidoreductase (EC 1.3.3.6, 1.3.8.1, 1.3.99.-), encoded by Paraburkholderia_fungorum_MAG_06__testmultiplegenomes.RAST.CDS.953 or (Paraburkholderia_fungorum_MAG_06__testmultiplegenomes.RAST.CDS.2094 or Paraburkholderia_fungorum_MAG_06__testmultiplegenomes.RAST.CDS.2064 or Paraburkholderia_fungorum_MAG_06__testmultiplegenomes.RAST.CDS.415).
- FAD + H+ + Octanoyl-CoA <-> FADH2 + (2E)-Octenoyl-CoA in the cytosol_0. Octanoyl-CoA:oxygen 2-oxidoreductase (EC 1.3.3.6, 1.3.99.-, 1.3.99.13), encoded by Paraburkholderia_fungorum_MAG_06__testmultiplegenomes.RAST.CDS.953 or (Paraburkholderia_fungorum_MAG_06__testmultiplegenomes.RAST.CDS.415 or Paraburkholderia_fungorum_MAG_06__testmultiplegenomes.RAST.CDS.2064 or Paraburkholderia_fungorum_MAG_06__testmultiplegenomes.RAST.CDS.2094).
- FAD + H+ + Lauroyl-CoA <-> FADH2 + (2E)-Dodecenoyl-CoA in the cytosol_0. Lauroyl-CoA:(acceptor) 2,3-oxidoreductase (EC 1.3.3.6, 1.3.99.-, 1.3.99.13), encoded by Paraburkholderia_fungorum_MAG_06__testmultiplegenomes.RAST.CDS.953 or (Paraburkholderia_fungorum_MAG_06__testmultiplegenomes.RAST.CDS.2064 or Paraburkholderia_fungorum_MAG_06__testmultiplegenomes.RAST.CDS.2094 or Paraburkholderia_fungorum_MAG_06__testmultiplegenomes.RAST.CDS.415).
- FAD + H+ + Decanoyl-CoA <-> FADH2 + (2E)-Decenoyl-CoA in the cytosol_0. Decanoyl-CoA:(acceptor) 2,3-oxidoreductase (EC 1.3.3.6, 1.3.99.-, 1.3.99.13), encoded by Paraburkholderia_fungorum_MAG_06__testmultiplegenomes.RAST.CDS.953 or (Paraburkholderia_fungorum_MAG_06__testmultiplegenomes.RAST.CDS.2064 or Paraburkholderia_fungorum_MAG_06__testmultiplegenomes.RAST.CDS.2094 or Paraburkholderia_fungorum_MAG_06__testmultiplegenomes.RAST.CDS.415).
- FAD + H+ + Glutaryl-CoA -> CO2 + Crotonyl-CoA + FADH2 in the cytosol_0. Glutaryl-CoA:(acceptor) 2,3-oxidoreductase (decarboxylating) (EC 1.3.99.7), encoded by (Paraburkholderia_fungorum_MAG_06__testmultiplegenomes.RAST.CDS.2064 or Paraburkholderia_fungorum_MAG_06__testmultiplegenomes.RAST.CDS.2094 or Paraburkholderia_fungorum_MAG_06__testmultiplegenomes.RAST.CDS.415) or Paraburkholderia_fungorum_MAG_06__testmultiplegenomes.RAST.CDS.762.
- FAD + H+ + Myristoyl-CoA <-> FADH2 + (2E)-Tetradecenoyl-CoA in the cytosol_0. Tetradecanoyl-CoA:(acceptor) 2,3-oxidoreductase (EC 1.3.3.6, 1.3.99.-, 1.3.99.13), encoded by Paraburkholderia_fungorum_MAG_06__testmultiplegenomes.RAST.CDS.415 or Paraburkholderia_fungorum_MAG_06__testmultiplegenomes.RAST.CDS.2094 or Paraburkholderia_fungorum_MAG_06__testmultiplegenomes.RAST.CDS.2064.
- FAD + H+ + Palmitoyl-CoA <-> FADH2 + (2E)-Hexadecenoyl-CoA in the cytosol_0. Palmitoyl-CoA:oxygen 2-oxidoreductase (EC 1.3.3.6, 1.3.8.9, 1.3.99.-), encoded by Paraburkholderia_fungorum_MAG_06__testmultiplegenomes.RAST.CDS.953 or (Paraburkholderia_fungorum_MAG_06__testmultiplegenomes.RAST.CDS.415 or Paraburkholderia_fungorum_MAG_06__testmultiplegenomes.RAST.CDS.2064 or Paraburkholderia_fungorum_MAG_06__testmultiplegenomes.RAST.CDS.2094).
- FAD + H+ + Hexanoyl-CoA <-> FADH2 + (2E)-Hexenoyl-CoA in the cytosol_0. Hexanoyl-CoA:(acceptor) 2,3-oxidoreductase (EC 1.3.3.6, 1.3.8.1, 1.3.99.-), encoded by Paraburkholderia_fungorum_MAG_06__testmultiplegenomes.RAST.CDS.953 or (Paraburkholderia_fungorum_MAG_06__testmultiplegenomes.RAST.CDS.2064 or Paraburkholderia_fungorum_MAG_06__testmultiplegenomes.RAST.CDS.2094 or Paraburkholderia_fungorum_MAG_06__testmultiplegenomes.RAST.CDS.415).